A KEGG organism pathway
Organism: Geodermatophilus sp. DSM 44513
Genes are placed on KEGG's reference pathway by orthology. The organism may not use every step.
Only part of this genome's gene assignments is listed here.

Reactions:
* 6-Methylmercaptopurine => 6-Methylthiopurine 5'-monophosphate ribonucleotide. 6-Methylmercaptopurine + 5-Phospho-alpha-D-ribose 1-diphosphate <=> 6-Methylthiopurine 5'-monophosphate ribonucleotide + Diphosphate (R08238, EC 2.4.2.8). Catalysed by hypoxanthine phosphoribosyltransferase: hpt (RTG05_02920).
* Mercaptopurine (INN) => 6-Thioinosine-5'-monophosphate. 6-Mercaptopurine + 5-Phospho-alpha-D-ribose 1-diphosphate <=> 6-Thioinosine-5'-monophosphate + Diphosphate (R08237, EC 2.4.2.8). Catalysed by hypoxanthine phosphoribosyltransferase: hpt.
* Tioguanine (INN) => 6-Thioguanosine monophosphate. Thioguanine + 5-Phospho-alpha-D-ribose 1-diphosphate <=> 6-Thioguanosine monophosphate + Diphosphate (R08245, EC 2.4.2.8). Catalysed by hypoxanthine phosphoribosyltransferase: hpt.

This pathway is Drug metabolism - other enzymes - Geodermatophilus sp. DSM 44513.
KEGG pathway geod00983
Class: Metabolism > Xenobiotics biodegradation and metabolism
